A KEGG organism pathway
Organism: Alkaliphilus oremlandii (Prokaryotes > Bacteria > Clostridia > Alkaliphilus)
The steps and any description are KEGG's general ones. This genome's genes are matched to them by orthology.

[Genes]
- Clos_0547: aspartate racemase [K01779; EC 5.1.1.13]

This pathway is Nonribosomal peptide structures - Alkaliphilus oremlandii.
KEGG pathway aoe01054
Class: Metabolism > Metabolism of terpenoids and polyketides
